# Glyma.10G082000 targets

Organism: Glycine max
Source: PlantRegMap
Method: promoter motif matches that lie in conserved elements or pass the FunTFBS conservation filter

Targets with a functional binding site (FunTFBS) (39):
Glyma.01G018400, Glyma.01G064800, Glyma.01G153600, Glyma.01G180200, Glyma.01G223700, Glyma.02G055300, Glyma.02G121800, Glyma.02G147200, Glyma.03G025900, Glyma.03G194800, Glyma.04G143400, Glyma.04G228200, Glyma.05G141000, Glyma.05G187900, Glyma.06G100200, Glyma.06G217500, Glyma.07G076800, Glyma.07G082000, Glyma.08G005400, Glyma.08G247700, Glyma.08G278600, Glyma.08G333400, Glyma.09G012300, Glyma.10G039500, Glyma.10G227800,
Glyma.11G171900, Glyma.11G192700, Glyma.11G219100, Glyma.11G219200, Glyma.11G226900, Glyma.12G114500, Glyma.13G117500, Glyma.13G141300, Glyma.13G144700, Glyma.16G032900, Glyma.17G122600, Glyma.18G171000, Glyma.18G174200, Glyma.19G243200

Targets with a motif in a conserved element (186):
Glyma.01G019300, Glyma.01G054400, Glyma.01G075900, Glyma.01G082900, Glyma.01G105700, Glyma.01G136100, Glyma.01G163100, Glyma.01G171900, Glyma.02G071800, Glyma.02G108400, Glyma.02G146900, Glyma.02G167300, Glyma.03G037700, Glyma.03G061400, Glyma.03G079200, Glyma.03G084900, Glyma.03G087200, Glyma.03G105000, Glyma.03G138200, Glyma.03G241200, Glyma.03G262800, Glyma.04G013400, Glyma.04G045900, Glyma.04G052200, Glyma.04G078300,
Glyma.04G188500, Glyma.04G203700, Glyma.04G210700, Glyma.04G246600, Glyma.05G022600, Glyma.05G025700, Glyma.05G032700, Glyma.05G060300, Glyma.05G090500, Glyma.05G107700, Glyma.05G115100, Glyma.05G150400, Glyma.05G160800, Glyma.05G236800, Glyma.06G002100, Glyma.06G020100, Glyma.06G082300, Glyma.06G123200, Glyma.06G123300, Glyma.06G141100, Glyma.06G227500, Glyma.06G243000, Glyma.07G046300, Glyma.07G147100, Glyma.07G157300,
Glyma.07G162800, Glyma.07G179500, Glyma.07G207300, Glyma.07G227300, Glyma.07G230700, Glyma.07G240200, Glyma.07G245700, Glyma.08G000900, Glyma.08G012900, Glyma.08G036600, Glyma.08G101200, Glyma.08G118200, Glyma.08G148900, Glyma.08G162800, Glyma.08G178900, Glyma.08G229100, Glyma.08G233000, Glyma.08G250700, Glyma.08G269800, Glyma.08G314500, Glyma.08G339100, Glyma.09G045400, Glyma.09G212700, Glyma.09G231400, Glyma.09G233500,
Glyma.09G236200, Glyma.09G266300, Glyma.10G027000, Glyma.10G045400, Glyma.10G146200, Glyma.10G208700, Glyma.10G217100, Glyma.10G244000, Glyma.10G249300, Glyma.11G044100, Glyma.11G071300, Glyma.11G072100, Glyma.11G097300, Glyma.11G106000, Glyma.11G120800, Glyma.11G130000, Glyma.11G174900, Glyma.11G201200, Glyma.11G225100, Glyma.11G237300, Glyma.11G244200, Glyma.11G246900, Glyma.12G013500, Glyma.12G030900, Glyma.12G073400,
Glyma.12G112700, Glyma.12G177400, Glyma.12G209700, Glyma.13G009300, Glyma.13G052700, Glyma.13G074800, Glyma.13G092500, Glyma.13G097100, Glyma.13G100100, Glyma.13G125900, Glyma.13G145800, Glyma.13G159000, Glyma.13G212900, Glyma.13G290700, Glyma.13G317200, Glyma.13G323300, Glyma.14G028700, Glyma.14G067500, Glyma.14G107400, Glyma.14G121600, Glyma.14G126100, Glyma.14G128600, Glyma.14G142500, Glyma.14G148000, Glyma.14G178000,
Glyma.14G224200, Glyma.15G053300, Glyma.15G053600, Glyma.15G064600, Glyma.15G126900, Glyma.15G163000, Glyma.15G184800, Glyma.15G204400, Glyma.15G206200, Glyma.15G215600, Glyma.15G262100, Glyma.16G014500, Glyma.16G086100, Glyma.16G102100, Glyma.16G153800, Glyma.17G059800, Glyma.17G063600, Glyma.17G087700, Glyma.17G094000, Glyma.17G097900, Glyma.17G102200, Glyma.17G130500, Glyma.17G199100, Glyma.17G207000, Glyma.17G210200,
Glyma.18G015900, Glyma.18G043900, Glyma.18G083400, Glyma.18G102700, Glyma.18G139700, Glyma.18G165800, Glyma.18G183700, Glyma.18G216000, Glyma.18G259300, Glyma.18G291000, Glyma.19G012400, Glyma.19G049900, Glyma.19G054300, Glyma.19G071300, Glyma.19G093700, Glyma.19G104800, Glyma.19G105300, Glyma.19G159800, Glyma.19G192100, Glyma.20G039700, Glyma.20G060400, Glyma.20G062000, Glyma.20G068500, Glyma.20G095000, Glyma.20G098700,
Glyma.20G144400, Glyma.20G160000, Glyma.20G171600, Glyma.20G175000, Glyma.20G176800, Glyma.20G183600, Glyma.20G226000, Glyma.20G228800, Glyma.U017800, Glyma.U026300, Glyma.U029500
